EMBL GEMs Sphingomonas dokdonensis DSM 21029: Polyprenyl Metabolism
Organism: Sphingomonas dokdonensis DSM 21029
3 reactions and 2 genes.
The model file names no subsystems; reactions are grouped by the subsystem or pathway that their identifiers have in BiGG, VMH, KEGG or MetaCyc, so a group may be only a fragment of its pathway.

1. Decaprenyl synthase (DPPS), EC 2.5.1.91
   Farnesyl diphosphate + 7 Isopentenyl diphosphate => 7 Diphosphate + All trans Decaprenyl diphosphate  (cytosol)

2. Undecaprenyl-diphosphate synthase (UDPDPS)
   Isopentenyl diphosphate + All trans Decaprenyl diphosphate => Diphosphate + Undecaprenyl diphosphate  (cytosol)
   Genes: WP_088366205.1

3. 2C-methyl-D-erythritol 2,4 cyclodiphosphate dehydratase (MECDPDH)
   2-C-methyl-D-erythritol 2,4-cyclodiphosphate + H+ => 1-hydroxy-2-methyl-2-(E)-butenyl 4-diphosphate + H2O  (cytosol)
   Genes: WP_088366581.1

Genes: WP_088366581.1, WP_088366205.1